AGORA2 Catenibacterium mitsuokai ERR1022284: Transport, extracellular
Organism: Catenibacterium mitsuokai ERR1022284
123 reactions and 145 genes.

1. meso-2,6-Diaminoheptanedioate transport via proton symport, reversible (26DAPt2r)
   meso-2,6-Diaminoheptanedioate [extracellular space] + H+ [extracellular space] ⇌ meso-2,6-Diaminoheptanedioate [cytosol] + H+ [cytosol]

2. Acetaldehyde Reversible Transport (ACALDt)
   Acetaldehyde [extracellular space] ⇌ Acetaldehyde [cytosol]

3. N-Acetyl-D-glucosamine transport via PEP:Pyr PTS (ACGApts), EC 2.7.1.69
   N-acetyl-D-glucosamine [extracellular space] + Phosphoenolpyruvate [cytosol] → N-acetyl-D-glucosamine 6-phosphate(2-) [cytosol] + Pyruvate [cytosol]
   Genes: ERR1022284.contigs.RAST.CDS.736 and ERR1022284.contigs.RAST.CDS.369 and ERR1022284.contigs.RAST.CDS.369 and unknown gene

4. acetate transporter (ACtr)
   Acetate [extracellular space] ⇌ Acetate [cytosol]

5. Adenosine Transport Cnt3 (ADNCNT3tc)
   Adenosine [extracellular space] + H+ [extracellular space] ⇌ Adenosine [cytosol] + H+ [cytosol]
   Genes: ERR1022284.contigs.RAST.CDS.1785

6. Adenosylcobalamin transport via ABC system (ADOCBLabc)
   Adenosylcobalamin [extracellular space] + ATP [cytosol] + H2O [cytosol] → Adenosylcobalamin [cytosol] + ADP [cytosol] + H+ [cytosol] + phosphate [cytosol]
   Genes: (ERR1022284.contigs.RAST.CDS.2025 or ERR1022284.contigs.RAST.CDS.5238) and ERR1022284.contigs.RAST.CDS.5240 and (ERR1022284.contigs.RAST.CDS.5239 or ERR1022284.contigs.RAST.CDS.2026)

7. L-alanyl-L-aspartate transport via ABC system (ALAASPabc)
   L-alanyl-L-aspartate [extracellular space] + ATP [cytosol] + H2O [cytosol] → ADP [cytosol] + L-alanyl-L-aspartate [cytosol] + H+ [cytosol] + phosphate [cytosol]
   Genes: ERR1022284.contigs.RAST.CDS.761 or ERR1022284.contigs.RAST.CDS.763 or ERR1022284.contigs.RAST.CDS.762 or (ERR1022284.contigs.RAST.CDS.2488 or ERR1022284.contigs.RAST.CDS.993 or ERR1022284.contigs.RAST.CDS.2487 or ERR1022284.contigs.RAST.CDS.765 or ERR1022284.contigs.RAST.CDS.1366)

8. L-alanyl-L-glutamine transport via ABC system (ALAGLNabc)
   L-alanyl-L-glutamine [extracellular space] + ATP [cytosol] + H2O [cytosol] → ADP [cytosol] + L-alanyl-L-glutamine [cytosol] + H+ [cytosol] + phosphate [cytosol]
   Genes: ERR1022284.contigs.RAST.CDS.761 or ERR1022284.contigs.RAST.CDS.763 or ERR1022284.contigs.RAST.CDS.762 or (ERR1022284.contigs.RAST.CDS.2488 or ERR1022284.contigs.RAST.CDS.993 or ERR1022284.contigs.RAST.CDS.1366 or ERR1022284.contigs.RAST.CDS.2487 or ERR1022284.contigs.RAST.CDS.765)

9. L-alanyl-L-glutamate transport via ABC system (ALAGLUabc)
   L-alanyl-L-glutamate [extracellular space] + ATP [cytosol] + H2O [cytosol] → ADP [cytosol] + L-alanyl-L-glutamate [cytosol] + H+ [cytosol] + phosphate [cytosol]
   Genes: ERR1022284.contigs.RAST.CDS.761 or ERR1022284.contigs.RAST.CDS.763 or ERR1022284.contigs.RAST.CDS.762 or (ERR1022284.contigs.RAST.CDS.993 or ERR1022284.contigs.RAST.CDS.2488 or ERR1022284.contigs.RAST.CDS.765 or ERR1022284.contigs.RAST.CDS.2487 or ERR1022284.contigs.RAST.CDS.1366)

10. L-alanylglycine transport via ABC system (ALAGLYabc)
   L-alanylglycine [extracellular space] + ATP [cytosol] + H2O [cytosol] → ADP [cytosol] + L-alanylglycine [cytosol] + H+ [cytosol] + phosphate [cytosol]
   Genes: ERR1022284.contigs.RAST.CDS.761 or ERR1022284.contigs.RAST.CDS.763 or ERR1022284.contigs.RAST.CDS.762 or (ERR1022284.contigs.RAST.CDS.765 or ERR1022284.contigs.RAST.CDS.2487 or ERR1022284.contigs.RAST.CDS.1366 or ERR1022284.contigs.RAST.CDS.993 or ERR1022284.contigs.RAST.CDS.2488)

11. L-alanyl-L-histidine transport via ABC system (ALAHISabc)
   L-alanyl-L-histidine [extracellular space] + ATP [cytosol] + H2O [cytosol] → ADP [cytosol] + L-alanyl-L-histidine [cytosol] + H+ [cytosol] + phosphate [cytosol]
   Genes: ERR1022284.contigs.RAST.CDS.761 or ERR1022284.contigs.RAST.CDS.763 or ERR1022284.contigs.RAST.CDS.762 or (ERR1022284.contigs.RAST.CDS.993 or ERR1022284.contigs.RAST.CDS.2488 or ERR1022284.contigs.RAST.CDS.1366 or ERR1022284.contigs.RAST.CDS.765 or ERR1022284.contigs.RAST.CDS.2487)

12. L-alanyl-L-leucine transport via ABC system (ALALEUabc)
   L-alanyl-L-leucine [extracellular space] + ATP [cytosol] + H2O [cytosol] → ADP [cytosol] + L-alanyl-L-leucine [cytosol] + H+ [cytosol] + phosphate [cytosol]
   Genes: ERR1022284.contigs.RAST.CDS.761 or ERR1022284.contigs.RAST.CDS.763 or ERR1022284.contigs.RAST.CDS.762 or (ERR1022284.contigs.RAST.CDS.1366 or ERR1022284.contigs.RAST.CDS.2487 or ERR1022284.contigs.RAST.CDS.765 or ERR1022284.contigs.RAST.CDS.2488 or ERR1022284.contigs.RAST.CDS.993)

13. L-alanyl-L-threonine transport via ABC system (ALATHRabc)
   L-alanyl-L-threonine [extracellular space] + ATP [cytosol] + H2O [cytosol] → ADP [cytosol] + L-alanyl-L-threonine [cytosol] + H+ [cytosol] + phosphate [cytosol]
   Genes: ERR1022284.contigs.RAST.CDS.761 or ERR1022284.contigs.RAST.CDS.763 or ERR1022284.contigs.RAST.CDS.762 or (ERR1022284.contigs.RAST.CDS.2488 or ERR1022284.contigs.RAST.CDS.993 or ERR1022284.contigs.RAST.CDS.1366 or ERR1022284.contigs.RAST.CDS.2487 or ERR1022284.contigs.RAST.CDS.765)

14. arbutin transport via PEP:Pyr PTS (ARBTpts)
   Arbutin [extracellular space] + Phosphoenolpyruvate [cytosol] → Arbutin 6-phosphate [cytosol] + Pyruvate [cytosol]
   Genes: ERR1022284.contigs.RAST.CDS.736 and unknown genes

15. Biotin transport via ABC system (BTNabc)
   ATP [cytosol] + Biotin [extracellular space] + H2O [cytosol] → ADP [cytosol] + Biotin [cytosol] + H+ [cytosol] + phosphate [cytosol]
   Genes: ERR1022284.contigs.RAST.CDS.696

16. Butyrate Transport via Proton Symport, Reversible (BUTt2r)
   Butyrate [extracellular space] + H+ [extracellular space] ⇌ Butyrate [cytosol] + H+ [cytosol]

17. Calcium transport via proton antiport, irreversible (CAt4i)
   calcium(2+) [extracellular space] + H+ [cytosol] → calcium(2+) [cytosol] + H+ [extracellular space]

18. Cob(1)alamin transport via ABC system (CBL1abc), EC 3.6.3.33
   ATP [cytosol] + Cob(I)alamin [extracellular space] + H2O [cytosol] → ADP [cytosol] + Cob(I)alamin [cytosol] + H+ [cytosol] + phosphate [cytosol]
   Genes: ERR1022284.contigs.RAST.CDS.2023 and (ERR1022284.contigs.RAST.CDS.2026 or ERR1022284.contigs.RAST.CDS.5239) and (ERR1022284.contigs.RAST.CDS.5238 or ERR1022284.contigs.RAST.CDS.2025) and ERR1022284.contigs.RAST.CDS.5240

19. Cob(II)alamin transport via ABC system (CBL2abc)
   ATP [cytosol] + Cob(II)alamin [extracellular space] + H2O [cytosol] → ADP [cytosol] + Cob(II)alamin [cytosol] + H+ [cytosol] + phosphate [cytosol]
   Genes: (ERR1022284.contigs.RAST.CDS.2026 or ERR1022284.contigs.RAST.CDS.5239) and (ERR1022284.contigs.RAST.CDS.5238 or ERR1022284.contigs.RAST.CDS.2025) and ERR1022284.contigs.RAST.CDS.5240

20. cadmium transport out via ABC system (CD2abc1), EC 3.6.3.3, 3.6.3.46
   ATP [cytosol] + Cadmium [cytosol] + H2O [cytosol] → ADP [cytosol] + Cadmium [extracellular space] + H+ [cytosol] + phosphate [cytosol]
   Genes: ERR1022284.contigs.RAST.CDS.4712 or ERR1022284.contigs.RAST.CDS.4193 or ERR1022284.contigs.RAST.CDS.1628 or ERR1022284.contigs.RAST.CDS.5029 or ERR1022284.contigs.RAST.CDS.2080 or ERR1022284.contigs.RAST.CDS.2278 or ERR1022284.contigs.RAST.CDS.1491 or ERR1022284.contigs.RAST.CDS.2279 or ERR1022284.contigs.RAST.CDS.2280

21. cellobiose transport via PEPPyr PTS (CELBpts)
   cellobiose [extracellular space] + Phosphoenolpyruvate [cytosol] → 6-Phospho-beta-D-glucosyl-(1,4)-D-glucose [cytosol] + Pyruvate [cytosol]
   Genes: ((ERR1022284.contigs.RAST.CDS.1716 or ERR1022284.contigs.RAST.CDS.174 or ERR1022284.contigs.RAST.CDS.3523 or ERR1022284.contigs.RAST.CDS.3171 or ERR1022284.contigs.RAST.CDS.989 or ERR1022284.contigs.RAST.CDS.2273 or ERR1022284.contigs.RAST.CDS.2229 or ERR1022284.contigs.RAST.CDS.3712 or ERR1022284.contigs.RAST.CDS.242) and (ERR1022284.contigs.RAST.CDS.2225 or ERR1022284.contigs.RAST.CDS.788 or ERR1022284.contigs.RAST.CDS.2227)) or (ERR1022284.contigs.RAST.CDS.4756 or ERR1022284.contigs.RAST.CDS.241 or ERR1022284.contigs.RAST.CDS.3195 or ERR1022284.contigs.RAST.CDS.2228 or ERR1022284.contigs.RAST.CDS.81 or ERR1022284.contigs.RAST.CDS.4728 or ERR1022284.contigs.RAST.CDS.80 or ERR1022284.contigs.RAST.CDS.1310)

22. L-cysteinylglycine transport via ABC system (CGLYabc)
   ATP [cytosol] + L-cysteinylglycine [extracellular space] + H2O [cytosol] → ADP [cytosol] + L-cysteinylglycine [cytosol] + H+ [cytosol] + phosphate [cytosol]
   Genes: ERR1022284.contigs.RAST.CDS.761 or ERR1022284.contigs.RAST.CDS.763 or ERR1022284.contigs.RAST.CDS.762 or (ERR1022284.contigs.RAST.CDS.1366 or ERR1022284.contigs.RAST.CDS.765 or ERR1022284.contigs.RAST.CDS.2487 or ERR1022284.contigs.RAST.CDS.993 or ERR1022284.contigs.RAST.CDS.2488)

23. CO2 Transporter via Diffusion (CO2t)
   CO2 [extracellular space] ⇌ CO2 [cytosol]

24. cobalt transport in/out via permease (no H+) (COBALTt5)
   Co2+ [cytosol] ⇌ Co2+ [extracellular space]

25. chromate transport out via proton antiport (CRO4t3)
   chromate [cytosol] + H+ [extracellular space] ⇌ chromate [extracellular space] + H+ [cytosol]
   Genes: ERR1022284.contigs.RAST.CDS.705 or ERR1022284.contigs.RAST.CDS.4574 or ERR1022284.contigs.RAST.CDS.5159 or ERR1022284.contigs.RAST.CDS.5158 or ERR1022284.contigs.RAST.CDS.704 or ERR1022284.contigs.RAST.CDS.4573 or ERR1022284.contigs.RAST.CDS.1268

26. Cytidine Transport in via Proton Symport, Reversible (CYTDt2r)
   Cytidine [extracellular space] + H+ [extracellular space] ⇌ Cytidine [cytosol] + H+ [cytosol]
   Genes: ERR1022284.contigs.RAST.CDS.1785

27. deoxyadenosine transport in via proton symport reversible (DADNt2r)
   2-deoxyadenosine [extracellular space] + H+ [extracellular space] ⇌ 2-deoxyadenosine [cytosol] + H+ [cytosol]
   Genes: ERR1022284.contigs.RAST.CDS.1785 and unknown gene

28. deoxycytidine transport in via proton symport reversible (DCYTt2r)
   Deoxycytidine [extracellular space] + H+ [extracellular space] ⇌ Deoxycytidine [cytosol] + H+ [cytosol]
   Genes: ERR1022284.contigs.RAST.CDS.1785

29. Dextrin uptake via ABC transporter (DEXTRINabc)
   ATP [cytosol] + Dextrin [extracellular space] + H2O [cytosol] → ADP [cytosol] + Dextrin [cytosol] + H+ [cytosol] + phosphate [cytosol]

30. deoxyguanosine transport in via proton symport (DGSNt2)
   Deoxyguanosine [extracellular space] + H+ [extracellular space] → Deoxyguanosine [cytosol] + H+ [cytosol]
   Genes: ERR1022284.contigs.RAST.CDS.1785

31. deoxyinosine transport in via proton symport (DINSt2)
   Deoxyinosine [extracellular space] + H+ [extracellular space] → Deoxyinosine [cytosol] + H+ [cytosol]
   Genes: ERR1022284.contigs.RAST.CDS.1785

32. deoxyuridine transport in via proton symport (DURIt2)
   Deoxyuridine [extracellular space] + H+ [extracellular space] → Deoxyuridine [cytosol] + H+ [cytosol]
   Genes: ERR1022284.contigs.RAST.CDS.1785

33. D-Lactate Transport via Proton Symport (D_LACt2)
   H+ [extracellular space] + D-lactate [extracellular space] ⇌ H+ [cytosol] + D-lactate [cytosol]

34. ethanol reversible transport via proton symport (ETOHt2r)
   Ethanol [extracellular space] + H+ [extracellular space] ⇌ Ethanol [cytosol] + H+ [cytosol]

35. iron (II) transport via ABC system (FE2abc)
   ATP [cytosol] + Fe2+ [extracellular space] + H2O [cytosol] → ADP [cytosol] + Fe2+ [cytosol] + H+ [cytosol] + phosphate [cytosol]
   Genes: ERR1022284.contigs.RAST.CDS.2509 or ERR1022284.contigs.RAST.CDS.3752 or ERR1022284.contigs.RAST.CDS.930

36. iron (III) transport via ABC system (FE3abc), EC 3.6.3.30
   ATP [cytosol] + Fe3+ [extracellular space] + H2O [cytosol] → ADP [cytosol] + Fe3+ [cytosol] + H+ [cytosol] + phosphate [cytosol]

37. formate transport via diffusion (FORt)
   Formate [extracellular space] ⇌ Formate [cytosol]

38. D-fructose transport via PEP:Pyr PTS (FRUpts)
   D-Fructose [extracellular space] + Phosphoenolpyruvate [cytosol] → D-Fructose 1-phosphate [cytosol] + Pyruvate [cytosol]
   Genes: (ERR1022284.contigs.RAST.CDS.17 or ERR1022284.contigs.RAST.CDS.319 or ERR1022284.contigs.RAST.CDS.20) and unknown gene and ERR1022284.contigs.RAST.CDS.736 and (ERR1022284.contigs.RAST.CDS.20 or ERR1022284.contigs.RAST.CDS.319 or ERR1022284.contigs.RAST.CDS.17) and (ERR1022284.contigs.RAST.CDS.17 or ERR1022284.contigs.RAST.CDS.20 or ERR1022284.contigs.RAST.CDS.319)

39. Galactitol transport via PEP:Pyr PTS (GALTpts)
   galactitol [extracellular space] + Phosphoenolpyruvate [cytosol] → Galactitol 1-phosphate [cytosol] + Pyruvate [cytosol]
   Genes: ERR1022284.contigs.RAST.CDS.4321 and unknown gene and ERR1022284.contigs.RAST.CDS.736 and unknown genes

40. galacturonate transport in via proton symport (GALURt2r)
   D-Galacturonate [cytosol] + H+ [cytosol] ⇌ D-Galacturonate [extracellular space] + H+ [extracellular space]
   Genes: ERR1022284.contigs.RAST.CDS.4319

41. D-galactose transport via ABC system (GALabc), EC 3.6.3.17
   ATP [cytosol] + D-Galactose [extracellular space] + H2O [cytosol] → ADP [cytosol] + D-Galactose [cytosol] + H+ [cytosol] + phosphate [cytosol]
   Genes: unknown genes and ERR1022284.contigs.RAST.CDS.2735

42. D-glucosamine transport via PEP:Pyr PTS (GAMpts)
   D-Glucosamine [extracellular space] + Phosphoenolpyruvate [cytosol] → D-Glucosamine 6-phosphate [cytosol] + Pyruvate [cytosol]
   Genes: unknown gene and ERR1022284.contigs.RAST.CDS.736

43. Glycoaldehydye reversible transport (GCALDt)
   glycolaldehyde [extracellular space] ⇌ glycolaldehyde [cytosol]

44. glucuronate transport in via proton symport (GLCURt2r)
   D-glucuronate [extracellular space] + H+ [extracellular space] ⇌ D-glucuronate [cytosol] + H+ [cytosol]
   Genes: ERR1022284.contigs.RAST.CDS.4319

45. D-glucose transport via ABC system (GLCabc), EC 3.6.3.17
   ATP [cytosol] + D-glucose [extracellular space] + H2O [cytosol] → ADP [cytosol] + D-glucose [cytosol] + H+ [cytosol] + phosphate [cytosol]

46. D-glucose transport via PEP:Pyr PTS (GLCpts)
   D-glucose [extracellular space] + Phosphoenolpyruvate [cytosol] → D-Glucose 6-phosphate [cytosol] + Pyruvate [cytosol]
   Genes: unknown genes and ERR1022284.contigs.RAST.CDS.736) or ((ERR1022284.contigs.RAST.CDS.1521 or ERR1022284.contigs.RAST.CDS.1023) and (ERR1022284.contigs.RAST.CDS.1023 or ERR1022284.contigs.RAST.CDS.1521))

47. L-glutamine transport via ABC system (GLNabc), EC 3.6.3.21
   ATP [cytosol] + L-glutamine [extracellular space] + H2O [cytosol] → ADP [cytosol] + L-glutamine [cytosol] + H+ [cytosol] + phosphate [cytosol]
   Genes: unknown gene and ERR1022284.contigs.RAST.CDS.352 and unknown gene

48. Glycyl-L-asparagine transport via ABC system (GLYASNabc)
   ATP [cytosol] + Glycyl-L-asparagine [extracellular space] + H2O [cytosol] → ADP [cytosol] + Glycyl-L-asparagine [cytosol] + H+ [cytosol] + phosphate [cytosol]
   Genes: ERR1022284.contigs.RAST.CDS.761 or ERR1022284.contigs.RAST.CDS.763 or ERR1022284.contigs.RAST.CDS.762 or (ERR1022284.contigs.RAST.CDS.1366 or ERR1022284.contigs.RAST.CDS.2487 or ERR1022284.contigs.RAST.CDS.765 or ERR1022284.contigs.RAST.CDS.2488 or ERR1022284.contigs.RAST.CDS.993)

49. Glycyl-L-aspartate transport via ABC system (GLYASPabc)
   ATP [cytosol] + Glycyl-L-aspartate [extracellular space] + H2O [cytosol] → ADP [cytosol] + Glycyl-L-aspartate [cytosol] + H+ [cytosol] + phosphate [cytosol]
   Genes: ERR1022284.contigs.RAST.CDS.761 or ERR1022284.contigs.RAST.CDS.763 or ERR1022284.contigs.RAST.CDS.762 or (ERR1022284.contigs.RAST.CDS.2488 or ERR1022284.contigs.RAST.CDS.993 or ERR1022284.contigs.RAST.CDS.1366 or ERR1022284.contigs.RAST.CDS.2487 or ERR1022284.contigs.RAST.CDS.765)

50. Gly-Cys ABC transporter (GLYCYSabc)
   ATP [cytosol] + Gly-Cys [extracellular space] + H2O [cytosol] → ADP [cytosol] + Gly-Cys [cytosol] + H+ [cytosol] + phosphate [cytosol]
   Genes: ERR1022284.contigs.RAST.CDS.761 or ERR1022284.contigs.RAST.CDS.763 or ERR1022284.contigs.RAST.CDS.762 or (ERR1022284.contigs.RAST.CDS.1366 or ERR1022284.contigs.RAST.CDS.765 or ERR1022284.contigs.RAST.CDS.2487 or ERR1022284.contigs.RAST.CDS.993 or ERR1022284.contigs.RAST.CDS.2488)

51. Glycyl-L-glutamine transport via ABC system (GLYGLNabc)
   ATP [cytosol] + Glycyl-L-glutamine [extracellular space] + H2O [cytosol] → ADP [cytosol] + Glycyl-L-glutamine [cytosol] + H+ [cytosol] + phosphate [cytosol]
   Genes: ERR1022284.contigs.RAST.CDS.761 or ERR1022284.contigs.RAST.CDS.763 or ERR1022284.contigs.RAST.CDS.762 or (ERR1022284.contigs.RAST.CDS.2487 or ERR1022284.contigs.RAST.CDS.765 or ERR1022284.contigs.RAST.CDS.1366 or ERR1022284.contigs.RAST.CDS.2488 or ERR1022284.contigs.RAST.CDS.993)

52. Glycyl-L-glutamate transport via ABC system (GLYGLUabc)
   ATP [cytosol] + Glycyl-L-glutamate [extracellular space] + H2O [cytosol] → ADP [cytosol] + Glycyl-L-glutamate [cytosol] + H+ [cytosol] + phosphate [cytosol]
   Genes: ERR1022284.contigs.RAST.CDS.761 or ERR1022284.contigs.RAST.CDS.763 or ERR1022284.contigs.RAST.CDS.762 or (ERR1022284.contigs.RAST.CDS.993 or ERR1022284.contigs.RAST.CDS.2488 or ERR1022284.contigs.RAST.CDS.765 or ERR1022284.contigs.RAST.CDS.2487 or ERR1022284.contigs.RAST.CDS.1366)

53. Transport of Glycylleucine by the Apical Pept1 Amino Acid Transporters (GLYLEUPEPT1tc)
   Glycylleucine [extracellular space] + H+ [extracellular space] → Glycylleucine [cytosol] + H+ [cytosol]
   Genes: ERR1022284.contigs.RAST.CDS.761 or ERR1022284.contigs.RAST.CDS.763 or ERR1022284.contigs.RAST.CDS.762 or (ERR1022284.contigs.RAST.CDS.993 or ERR1022284.contigs.RAST.CDS.2488 or ERR1022284.contigs.RAST.CDS.765 or ERR1022284.contigs.RAST.CDS.2487 or ERR1022284.contigs.RAST.CDS.1366)

54. Glycyl-L-methionine transport via ABC system (GLYMETabc)
   ATP [cytosol] + Glycyl-L-methionine [extracellular space] + H2O [cytosol] → ADP [cytosol] + Glycyl-L-methionine [cytosol] + H+ [cytosol] + phosphate [cytosol]
   Genes: ERR1022284.contigs.RAST.CDS.761 or ERR1022284.contigs.RAST.CDS.763 or ERR1022284.contigs.RAST.CDS.762 or (ERR1022284.contigs.RAST.CDS.2488 or ERR1022284.contigs.RAST.CDS.993 or ERR1022284.contigs.RAST.CDS.2487 or ERR1022284.contigs.RAST.CDS.765 or ERR1022284.contigs.RAST.CDS.1366)

55. Glycyl-L-phenylalanine transport via ABC system (GLYPHEabc)
   ATP [cytosol] + Glycylphenylalanine [extracellular space] + H2O [cytosol] → ADP [cytosol] + Glycylphenylalanine [cytosol] + H+ [cytosol] + phosphate [cytosol]
   Genes: ERR1022284.contigs.RAST.CDS.761 or ERR1022284.contigs.RAST.CDS.763 or ERR1022284.contigs.RAST.CDS.762 or (ERR1022284.contigs.RAST.CDS.2488 or ERR1022284.contigs.RAST.CDS.993 or ERR1022284.contigs.RAST.CDS.1366 or ERR1022284.contigs.RAST.CDS.2487 or ERR1022284.contigs.RAST.CDS.765)

56. Glycyl-L-proline transport via ABC system (GLYPROabc)
   ATP [cytosol] + Glycylproline [extracellular space] + H2O [cytosol] → ADP [cytosol] + Glycylproline [cytosol] + H+ [cytosol] + phosphate [cytosol]
   Genes: ERR1022284.contigs.RAST.CDS.761 or ERR1022284.contigs.RAST.CDS.763 or ERR1022284.contigs.RAST.CDS.762 or (ERR1022284.contigs.RAST.CDS.2488 or ERR1022284.contigs.RAST.CDS.993 or ERR1022284.contigs.RAST.CDS.1366 or ERR1022284.contigs.RAST.CDS.2487 or ERR1022284.contigs.RAST.CDS.765)

57. Glycyl-L-tyrosine transport via ABC system (GLYTYRabc)
   ATP [cytosol] + Glycyl-L-tyrosine [extracellular space] + H2O [cytosol] → ADP [cytosol] + Glycyl-L-tyrosine [cytosol] + H+ [cytosol] + phosphate [cytosol]
   Genes: ERR1022284.contigs.RAST.CDS.761 or ERR1022284.contigs.RAST.CDS.763 or ERR1022284.contigs.RAST.CDS.762 or (ERR1022284.contigs.RAST.CDS.2488 or ERR1022284.contigs.RAST.CDS.993 or ERR1022284.contigs.RAST.CDS.1366 or ERR1022284.contigs.RAST.CDS.2487 or ERR1022284.contigs.RAST.CDS.765)

58. Guanosine Transport in via Proton Symport Reversible (GSNt2r)
   Guanosine [extracellular space] + H+ [extracellular space] ⇌ Guanosine [cytosol] + H+ [cytosol]
   Genes: ERR1022284.contigs.RAST.CDS.1785

59. H2O Transport via Diffusion (H2Ot)
   H2O [extracellular space] ⇌ H2O [cytosol]

60. Heme transport via ABC system (HEMEti), EC 3.6.3.41
   ATP [cytosol] + H2O [cytosol] + Protoheme [extracellular space] → ADP [cytosol] + H+ [cytosol] + Protoheme [cytosol] + phosphate [cytosol]

61. Mercury (Hg+2) ABC transporter (HG2abc)
   ATP [cytosol] + H2O [cytosol] + Hg2+ [cytosol] → ADP [cytosol] + H+ [cytosol] + Hg2+ [extracellular space] + phosphate [cytosol]
   Genes: ERR1022284.contigs.RAST.CDS.4712 or ERR1022284.contigs.RAST.CDS.4193 or ERR1022284.contigs.RAST.CDS.2080 or ERR1022284.contigs.RAST.CDS.5029 or ERR1022284.contigs.RAST.CDS.1628 or ERR1022284.contigs.RAST.CDS.1491 or ERR1022284.contigs.RAST.CDS.2278 or ERR1022284.contigs.RAST.CDS.2279 or ERR1022284.contigs.RAST.CDS.2280

62. Hypoxanthine transport irreversible (HYXNti)
   Hypoxanthine [extracellular space] → Hypoxanthine [cytosol]
   Genes: ERR1022284.contigs.RAST.CDS.854

63. L-isoleucine transport via ABC system (ILEabc)
   ATP [cytosol] + H2O [cytosol] + L-isoleucine [extracellular space] → ADP [cytosol] + H+ [cytosol] + L-isoleucine [cytosol] + phosphate [cytosol]
   Genes: ERR1022284.contigs.RAST.CDS.3997 or ERR1022284.contigs.RAST.CDS.4001 or ERR1022284.contigs.RAST.CDS.3999 or ERR1022284.contigs.RAST.CDS.3998 or ERR1022284.contigs.RAST.CDS.4000

64. Indole transport via proton symport, reversible (INDOLEt2r)
   H+ [extracellular space] + Indole [extracellular space] ⇌ H+ [cytosol] + Indole [cytosol]

65. Inosine Transport in via Proton Symport, Reversible (INSt2)
   H+ [extracellular space] + Inosine [extracellular space] ⇌ H+ [cytosol] + Inosine [cytosol]
   Genes: ERR1022284.contigs.RAST.CDS.1785

66. Isobutyrate transport via proton symport (ISOBUTt2r)
   H+ [extracellular space] + Isobutyrate, 2-Methylpropanoate [extracellular space] ⇌ H+ [cytosol] + Isobutyrate, 2-Methylpropanoate [cytosol]

67. Lactose transport via PEP:Pyr PTS (LACpts), EC 2.8.3.1
   Lactose [extracellular space] + Phosphoenolpyruvate [cytosol] → Lactose 6-phosphate [cytosol] + Pyruvate [cytosol]
   Genes: ERR1022284.contigs.RAST.CDS.428 or ERR1022284.contigs.RAST.CDS.1022 or ERR1022284.contigs.RAST.CDS.428

68. L-leucine transport via ABC system (LEUabc)
   ATP [cytosol] + H2O [cytosol] + L-leucine [extracellular space] → ADP [cytosol] + H+ [cytosol] + L-leucine [cytosol] + phosphate [cytosol]
   Genes: ERR1022284.contigs.RAST.CDS.3997 or ERR1022284.contigs.RAST.CDS.4001 or ERR1022284.contigs.RAST.CDS.3999 or ERR1022284.contigs.RAST.CDS.3998 or ERR1022284.contigs.RAST.CDS.4000

69. L-lysine transport out via proton antiport reversible (LYSt3r)
   H+ [extracellular space] + L-lysine [cytosol] ⇌ H+ [cytosol] + L-lysine [extracellular space]
   Genes: ERR1022284.contigs.RAST.CDS.4578

70. L-Lactate Reversible Transport via Proton Symport (L_LACt2r)
   H+ [extracellular space] + L-lactate [extracellular space] ⇌ H+ [cytosol] + L-lactate [cytosol]

71. maltose transport via ABC system (MALTabc), EC 3.6.3.19
   ATP [cytosol] + H2O [cytosol] + Maltose [extracellular space] → ADP [cytosol] + H+ [cytosol] + Maltose [cytosol] + phosphate [cytosol]

72. maltose transport via PEP:Pyr PTS (MALTpts)
   Maltose [extracellular space] + Phosphoenolpyruvate [cytosol] → Maltose 6-phosphate [cytosol] + Pyruvate [cytosol]
   Genes: ERR1022284.contigs.RAST.CDS.736 and (ERR1022284.contigs.RAST.CDS.1023 or ERR1022284.contigs.RAST.CDS.1521) and (ERR1022284.contigs.RAST.CDS.1023 or ERR1022284.contigs.RAST.CDS.1521) and unknown gene

73. mannotriose transport via ABC transporter (MANTRabc)
   ATP [cytosol] + H2O [cytosol] + mannotriose (beta-1,4) [extracellular space] → ADP [cytosol] + H+ [cytosol] + mannotriose (beta-1,4) [cytosol] + phosphate [cytosol]

74. mannose transport via ABC transporter (MANabc)
   ATP [cytosol] + H2O [cytosol] + D-Mannose [extracellular space] → ADP [cytosol] + H+ [cytosol] + D-Mannose [cytosol] + phosphate [cytosol]

75. D-mannose transport via PEP:Pyr PTS (MANpts)
   D-Mannose [extracellular space] + Phosphoenolpyruvate [cytosol] → D-Mannose 6-phosphate [cytosol] + Pyruvate [cytosol]
   Genes: (ERR1022284.contigs.RAST.CDS.417 or ERR1022284.contigs.RAST.CDS.1008 or ERR1022284.contigs.RAST.CDS.280 or ERR1022284.contigs.RAST.CDS.170) or ((ERR1022284.contigs.RAST.CDS.1010 or ERR1022284.contigs.RAST.CDS.419 or ERR1022284.contigs.RAST.CDS.278) and (ERR1022284.contigs.RAST.CDS.278 or ERR1022284.contigs.RAST.CDS.169) and ERR1022284.contigs.RAST.CDS.736 and unknown gene and (ERR1022284.contigs.RAST.CDS.279 or ERR1022284.contigs.RAST.CDS.418 or ERR1022284.contigs.RAST.CDS.1009 or ERR1022284.contigs.RAST.CDS.171))

76. Melibiose transport in via symport, reversible (MELIBt2r)
   H+ [extracellular space] + Melibiose [extracellular space] ⇌ H+ [cytosol] + Melibiose [cytosol]
   Genes: ERR1022284.contigs.RAST.CDS.2730 or ERR1022284.contigs.RAST.CDS.2731

77. L-methionyl-L-alanine transport via ABC system (METALAabc)
   ATP [cytosol] + H2O [cytosol] + L-methionyl-L-alanine [extracellular space] → ADP [cytosol] + H+ [cytosol] + L-methionyl-L-alanine [cytosol] + phosphate [cytosol]
   Genes: ERR1022284.contigs.RAST.CDS.761 or ERR1022284.contigs.RAST.CDS.763 or ERR1022284.contigs.RAST.CDS.762 or (ERR1022284.contigs.RAST.CDS.1366 or ERR1022284.contigs.RAST.CDS.765 or ERR1022284.contigs.RAST.CDS.2487 or ERR1022284.contigs.RAST.CDS.993 or ERR1022284.contigs.RAST.CDS.2488)

78. D-methionine transport via ABC system (METDabc)
   ATP [cytosol] + H2O [cytosol] + D-Methionine [extracellular space] → ADP [cytosol] + H+ [cytosol] + D-Methionine [cytosol] + phosphate [cytosol]
   Genes: ERR1022284.contigs.RAST.CDS.4925 and ERR1022284.contigs.RAST.CDS.4926 and unknown gene

79. L-methionine S-oxide transport via ABC system (METSOX1abc)
   ATP [cytosol] + H2O [cytosol] + L-Methionine Sulfoxide [extracellular space] → ADP [cytosol] + H+ [cytosol] + L-Methionine Sulfoxide [cytosol] + phosphate [cytosol]
   Genes: ERR1022284.contigs.RAST.CDS.4925 and ERR1022284.contigs.RAST.CDS.4926 and unknown gene

80. L-methionine R-oxide transport via ABC system (METSOX2abc)
   ATP [cytosol] + H2O [cytosol] + L-methionine-R-sulfoxide [extracellular space] → ADP [cytosol] + H+ [cytosol] + L-methionine-R-sulfoxide [cytosol] + phosphate [cytosol]
   Genes: unknown gene and ERR1022284.contigs.RAST.CDS.4925 and ERR1022284.contigs.RAST.CDS.4926

81. L-methionine transport via ABC system (METabc)
   ATP [cytosol] + H2O [cytosol] + L-methionine [extracellular space] → ADP [cytosol] + H+ [cytosol] + L-methionine [cytosol] + phosphate [cytosol]
   Genes: ERR1022284.contigs.RAST.CDS.4926 and ERR1022284.contigs.RAST.CDS.4925 and unknown gene

82. magnesium transport via ABC system (MG2abc), EC 3.6.3.2
   ATP [cytosol] + H2O [cytosol] + magnesium [extracellular space] → ADP [cytosol] + H+ [cytosol] + magnesium [cytosol] + phosphate [cytosol]

83. Menaquinone secretion (menaquinone 7) (MK7te)
   Menaquinone 7 [extracellular space] → Menaquinone 7 [cytosol]

84. mannitol transport via PEP:Pyr PTS (MNLpts)
   D-Mannitol [extracellular space] + Phosphoenolpyruvate [cytosol] → D-Mannitol 1-phosphate [cytosol] + Pyruvate [cytosol]
   Genes: unknown genes and ERR1022284.contigs.RAST.CDS.736 and unknown genes

85. manganese transport in via proton symport (MNt2)
   H+ [extracellular space] + Mn2+ [extracellular space] → H+ [cytosol] + Mn2+ [cytosol]
   Genes: ERR1022284.contigs.RAST.CDS.5077

86. Sodium Proton Antiporter (H:Na Is 1:1) (NAt3_1)
   H+ [extracellular space] + Sodium [cytosol] ⇌ H+ [cytosol] + Sodium [extracellular space]
   Genes: ERR1022284.contigs.RAST.CDS.5082 or ERR1022284.contigs.RAST.CDS.2952 or (unknown gene and ERR1022284.contigs.RAST.CDS.2952)

87. Transport of Ammonium ion (NH4tb), EC 3.2.1.18
   Ammonium [extracellular space] ⇌ Ammonium [cytosol]

88. NMN permease (NMNP)
   NMN [extracellular space] → NMN [cytosol]
   Genes: ERR1022284.contigs.RAST.CDS.558

89. O2 transport in via diffusion (O2t5i)
   O2 [extracellular space] → O2 [cytosol]

90. Octadecanoate transport via proton symport (OCDCAt2)
   H+ [extracellular space] + octadecanoate (n-C18:0) [extracellular space] → H+ [cytosol] + octadecanoate (n-C18:0) [cytosol]

91. Lead (Pb+2) ABC transporter (PBt)
   ATP [cytosol] + H2O [cytosol] + Lead [cytosol] → ADP [cytosol] + H+ [cytosol] + Lead [extracellular space] + phosphate [cytosol]
   Genes: ERR1022284.contigs.RAST.CDS.4712 or ERR1022284.contigs.RAST.CDS.2080 or ERR1022284.contigs.RAST.CDS.5029 or ERR1022284.contigs.RAST.CDS.1628 or ERR1022284.contigs.RAST.CDS.4193 or ERR1022284.contigs.RAST.CDS.2279 or ERR1022284.contigs.RAST.CDS.1491 or ERR1022284.contigs.RAST.CDS.2278 or ERR1022284.contigs.RAST.CDS.2280

92. L-phenylalanine reversible transport via proton symport (PHEt2r)
   H+ [extracellular space] + L-phenylalanine [extracellular space] ⇌ H+ [cytosol] + L-phenylalanine [cytosol]

93. phosphate transport via ABC system (PIabc), EC 3.6.3.27
   ATP [cytosol] + H2O [cytosol] + phosphate [extracellular space] → ADP [cytosol] + H+ [cytosol] + 2 phosphate [cytosol]
   Genes: (ERR1022284.contigs.RAST.CDS.984 or ERR1022284.contigs.RAST.CDS.2402) and (ERR1022284.contigs.RAST.CDS.2399 or ERR1022284.contigs.RAST.CDS.987) and (ERR1022284.contigs.RAST.CDS.2401 or ERR1022284.contigs.RAST.CDS.985) and (ERR1022284.contigs.RAST.CDS.986 or ERR1022284.contigs.RAST.CDS.2400)

94. PIt6b irreversible (PIt6bi)
   H+ [extracellular space] + phosphate [extracellular space] → H+ [cytosol] + phosphate [cytosol]
   Genes: ERR1022284.contigs.RAST.CDS.4842 or ERR1022284.contigs.RAST.CDS.5437

95. PIt7ir
   3 Sodium [extracellular space] + phosphate [extracellular space] → 3 Sodium [cytosol] + phosphate [cytosol]
   Genes: ERR1022284.contigs.RAST.CDS.3560 or ERR1022284.contigs.RAST.CDS.6067

96. Diphosphate exporter (PPIte)
   Diphosphate [cytosol] → Diphosphate [extracellular space]
   Genes: ERR1022284.contigs.RAST.CDS.4842 or ERR1022284.contigs.RAST.CDS.5437

97. Putrescine-ABC transport (PTRCabc), EC 3.6.3.31
   ATP [cytosol] + H2O [cytosol] + Putrescine [extracellular space] → ADP [cytosol] + H+ [cytosol] + phosphate [cytosol] + Putrescine [cytosol]
   Genes: unknown genes and (ERR1022284.contigs.RAST.CDS.4993 or ERR1022284.contigs.RAST.CDS.3116) and (ERR1022284.contigs.RAST.CDS.4994 or ERR1022284.contigs.RAST.CDS.3117) and unknown gene and (ERR1022284.contigs.RAST.CDS.3118 or ERR1022284.contigs.RAST.CDS.4995) and (ERR1022284.contigs.RAST.CDS.4992 or ERR1022284.contigs.RAST.CDS.3115)

98. riboflavin transport in via proton symport reversible (RIBFLVt2r)
   H+ [extracellular space] + Riboflavin [extracellular space] ⇌ H+ [cytosol] + Riboflavin [cytosol]
   Genes: ERR1022284.contigs.RAST.CDS.1530

99. L-rhamnose transport via proton symport (RMNt2)
   H+ [extracellular space] + L-Rhamnose [extracellular space] ⇌ H+ [cytosol] + L-Rhamnose [cytosol]
   Genes: ERR1022284.contigs.RAST.CDS.3369 or ERR1022284.contigs.RAST.CDS.3032 or ERR1022284.contigs.RAST.CDS.5960

100. salicin transport via PEP:Pyr PTS (SALCpts)
   Phosphoenolpyruvate [cytosol] + Salicin [extracellular space] → Pyruvate [cytosol] + Salicin 6-phosphate [cytosol]
   Genes: ERR1022284.contigs.RAST.CDS.736 and unknown genes

101. D sorbitol transport via PEPPyr PTS (SBTpts)
   Phosphoenolpyruvate [cytosol] + D-glucitol [extracellular space] → Pyruvate [cytosol] + D-Sorbitol 6-phosphate [cytosol]
   Genes: unknown genes and ERR1022284.contigs.RAST.CDS.736 and unknown gene

102. L-serine reversible transport via proton symport (SERt2r)
   H+ [extracellular space] + L-serine [extracellular space] ⇌ H+ [cytosol] + L-serine [cytosol]

103. Siroheme transport via ABC system (SHEMEabc)
   ATP [cytosol] + H2O [cytosol] + Siroheme [extracellular space] → ADP [cytosol] + H+ [cytosol] + phosphate [cytosol] + Siroheme [cytosol]

104. sulfate transport in via proton symport (SO4t2)
   H+ [extracellular space] + sulfate [extracellular space] ⇌ H+ [cytosol] + sulfate [cytosol]
   Genes: ERR1022284.contigs.RAST.CDS.4368 or ERR1022284.contigs.RAST.CDS.5662 or ERR1022284.contigs.RAST.CDS.79 or ERR1022284.contigs.RAST.CDS.341 or ERR1022284.contigs.RAST.CDS.340

105. spermidine transport via ABC system (SPMDabc), EC 3.6.3.31
   ATP [cytosol] + H2O [cytosol] + Spermidine [extracellular space] → ADP [cytosol] + H+ [cytosol] + phosphate [cytosol] + Spermidine [cytosol]
   Genes: unknown gene and (ERR1022284.contigs.RAST.CDS.3117 or ERR1022284.contigs.RAST.CDS.4994) and unknown genes and (ERR1022284.contigs.RAST.CDS.3116 or ERR1022284.contigs.RAST.CDS.4993) and (ERR1022284.contigs.RAST.CDS.4995 or ERR1022284.contigs.RAST.CDS.3118) and (ERR1022284.contigs.RAST.CDS.3115 or ERR1022284.contigs.RAST.CDS.4992)

106. stachyose transport via ABC system (import) (STYSabc)
   ATP [cytosol] + H2O [cytosol] + Stachyose [extracellular space] → ADP [cytosol] + H+ [cytosol] + phosphate [cytosol] + Stachyose [cytosol]

107. succinate transport via proton symport (SUCCt2r)
   H+ [extracellular space] + Succinate [extracellular space] ⇌ H+ [cytosol] + Succinate [cytosol]

108. sucrose transport via PEP:Pyr PTS (SUCpts), EC 2.7.1.69
   Phosphoenolpyruvate [cytosol] + Sucrose [extracellular space] → Pyruvate [cytosol] + Sucrose 6-phosphate [cytosol]
   Genes: (ERR1022284.contigs.RAST.CDS.1849 or ERR1022284.contigs.RAST.CDS.1040) and ERR1022284.contigs.RAST.CDS.736 and unknown gene and (ERR1022284.contigs.RAST.CDS.1849 or ERR1022284.contigs.RAST.CDS.1040)

109. Thymidine Transport in via Proton Symport Reversible (THMDt2r)
   H+ [extracellular space] + Thymidine [extracellular space] ⇌ H+ [cytosol] + Thymidine [cytosol]
   Genes: ERR1022284.contigs.RAST.CDS.1785

110. trehalose transport via PEP:Pyr PTS (TREpts), EC 2.7.1.69
   Phosphoenolpyruvate [cytosol] + Trehalose [extracellular space] → Pyruvate [cytosol] + alpha,alpha-Trehalose 6-phosphate [cytosol]
   Genes: unknown genes and ERR1022284.contigs.RAST.CDS.736 and unknown gene

111. L-tyrosine reversible transport via proton symport (TYRt2r)
   H+ [extracellular space] + L-tyrosine [extracellular space] ⇌ H+ [cytosol] + L-tyrosine [cytosol]

112. Uridine Transport in via Proton Symport Reversible (URIt2r)
   H+ [extracellular space] + Uridine [extracellular space] ⇌ H+ [cytosol] + Uridine [cytosol]
   Genes: ERR1022284.contigs.RAST.CDS.1785

113. L-valine transport via ABC system (VALabc)
   ATP [cytosol] + H2O [cytosol] + L-valine [extracellular space] → ADP [cytosol] + H+ [cytosol] + phosphate [cytosol] + L-valine [cytosol]
   Genes: ERR1022284.contigs.RAST.CDS.3997 or ERR1022284.contigs.RAST.CDS.4001 or ERR1022284.contigs.RAST.CDS.3999 or ERR1022284.contigs.RAST.CDS.3998 or ERR1022284.contigs.RAST.CDS.4000

114. L-valine reversible transport via proton symport (VALt2r)
   H+ [extracellular space] + L-valine [extracellular space] ⇌ H+ [cytosol] + L-valine [cytosol]

115. xanthine transport in via proton symport (XANt2)
   H+ [extracellular space] + Xanthine [extracellular space] → H+ [cytosol] + Xanthine [cytosol]
   Genes: ERR1022284.contigs.RAST.CDS.1299

116. D-Xylose Reversible Transport (XYLt)
   aldehydo-D-xylose [extracellular space] ⇌ aldehydo-D-xylose [cytosol]
   Genes: unknown gene and (ERR1022284.contigs.RAST.CDS.2578 or ERR1022284.contigs.RAST.CDS.3376)

117. zinc transport via ABC system (ZNabc), EC 3.6.3.5
   ATP [cytosol] + H2O [cytosol] + Zinc [extracellular space] → ADP [cytosol] + H+ [cytosol] + phosphate [cytosol] + Zinc [cytosol]
   Genes: (ERR1022284.contigs.RAST.CDS.1341 or ERR1022284.contigs.RAST.CDS.6247) and (ERR1022284.contigs.RAST.CDS.1340 or ERR1022284.contigs.RAST.CDS.6248) and (ERR1022284.contigs.RAST.CDS.1339 or ERR1022284.contigs.RAST.CDS.4217)

118. Major Facilitator(MFS) TCDB:2.A.1.14.6 (r2137)
   Chloride [extracellular space] ⇌ Chloride [cytosol]
   Genes: ERR1022284.contigs.RAST.CDS.2870

119. Copper transport via ABC system (Cuabc), EC 3.6.3.4
   ATP [cytosol] + Cu2+ [extracellular space] + H2O [cytosol] → ADP [cytosol] + Cu2+ [cytosol] + H+ [cytosol] + phosphate [cytosol]
   Genes: ERR1022284.contigs.RAST.CDS.4712 or ERR1022284.contigs.RAST.CDS.1628 or ERR1022284.contigs.RAST.CDS.5029 or ERR1022284.contigs.RAST.CDS.2080 or ERR1022284.contigs.RAST.CDS.4193 or ERR1022284.contigs.RAST.CDS.2279 or ERR1022284.contigs.RAST.CDS.2278 or ERR1022284.contigs.RAST.CDS.1491 or ERR1022284.contigs.RAST.CDS.2280

120. Copper export via ATPase (Cut1), EC 3.6.3, 3.6.3.4
   ATP [cytosol] + Cu2+ [cytosol] + H2O [cytosol] → ADP [cytosol] + Cu2+ [extracellular space] + H+ [cytosol] + phosphate [cytosol]
   Genes: ERR1022284.contigs.RAST.CDS.2280 or ERR1022284.contigs.RAST.CDS.1491 or ERR1022284.contigs.RAST.CDS.2278 or ERR1022284.contigs.RAST.CDS.2279 or ERR1022284.contigs.RAST.CDS.4193 or ERR1022284.contigs.RAST.CDS.2080 or ERR1022284.contigs.RAST.CDS.5029 or ERR1022284.contigs.RAST.CDS.1628 or ERR1022284.contigs.RAST.CDS.4712

121. H+/K+ Gastric/Non-Gastric P-ATPase And ABC ATPase (HKt), EC 3.6.3.10, 3.6.3.12
   ATP [cytosol] + H2O [cytosol] + potassium [extracellular space] → ADP [cytosol] + H+ [extracellular space] + potassium [cytosol] + phosphate [cytosol]
   Genes: ERR1022284.contigs.RAST.CDS.3090 or ERR1022284.contigs.RAST.CDS.3089 or ERR1022284.contigs.RAST.CDS.3091

122. potassium transport via uniport reversible (facilitated diffusion) (Kt1r)
   potassium [extracellular space] ⇌ potassium [cytosol]

123. potassium proton antiporter irreversible (Kt3)
   H+ [extracellular space] + potassium [cytosol] → H+ [cytosol] + potassium [extracellular space]
   Genes: ERR1022284.contigs.RAST.CDS.4883 or (ERR1022284.contigs.RAST.CDS.4310 or ERR1022284.contigs.RAST.CDS.2034) or (ERR1022284.contigs.RAST.CDS.4884 or ERR1022284.contigs.RAST.CDS.4311 or ERR1022284.contigs.RAST.CDS.2035)